One carbon pool by folate - Antennarius striatus (striated frogfish)
KEGG pathway astr00670
Organism: Antennarius striatus (striated frogfish) (Eukaryotes > Animals > Fishes > other Teleostei)
Genes are placed on KEGG's reference pathway by orthology. The organism may not use every step.
Class: Metabolism > Metabolism of cofactors and vitamins

[C1-unit interconversion, eukaryotes (module M00141, complete in this genome)]
(1) Tetrahydrofolate <=> 5,10-Methylenetetrahydrofolate. 5,10-Methylenetetrahydrofolate + Glycine + H2O <=> Tetrahydrofolate + L-Serine (R00945, EC 2.1.2.1). Catalysed by glycine hydroxymethyltransferase: shmt2 (137594819), shmt1 (137609716).
(2) 5,10-Methylenetetrahydrofolate <=> 5,10-Methenyltetrahydrofolate. 5,10-Methylenetetrahydrofolate + NADP+ <=> 5,10-Methenyltetrahydrofolate + NADPH (R01220, EC 1.5.1.5). Catalysed by methylenetetrahydrofolate dehydrogenase (NADP+) / methenyltetrahydrofolate cyclohydrolase / formyltetrahydrofolate synthetase: mthfd1b (137610660). Alternatively: 5,10-Methylenetetrahydrofolate + NAD+ <=> 5,10-Methenyltetrahydrofolate + NADH (R01218, EC 1.5.1.15). Catalysed by methylenetetrahydrofolate dehydrogenase(NAD+) / 5,10-methenyltetrahydrofolate cyclohydrolase: mthfd2 (137592217), 137592434.
(3) 5,10-Methenyltetrahydrofolate <=> 10-Formyltetrahydrofolate. 5,10-Methenyltetrahydrofolate + H2O <=> 10-Formyltetrahydrofolate + H+ (R01655, EC 3.5.4.9). Catalysed by methylenetetrahydrofolate dehydrogenase (NADP+) / methenyltetrahydrofolate cyclohydrolase / formyltetrahydrofolate synthetase: mthfd1b; methylenetetrahydrofolate dehydrogenase(NAD+) / 5,10-methenyltetrahydrofolate cyclohydrolase: mthfd2, 137592434.
(4) 10-Formyltetrahydrofolate <=> Tetrahydrofolate. Tetrahydrofolate + Formate + ATP <=> ADP + Orthophosphate + 10-Formyltetrahydrofolate (R00943, EC 6.3.4.3). Catalysed by methylenetetrahydrofolate dehydrogenase (NADP+) / methenyltetrahydrofolate cyclohydrolase / formyltetrahydrofolate synthetase: mthfd1b; monofunctional C1-tetrahydrofolate synthase, mitochondrial: mthfd1l (137613480).

[Methionine degradation (module M00035, complete in this genome)]
(1) L-Methionine => S-Adenosyl-L-methionine. Orthophosphate + Diphosphate + S-Adenosyl-L-methionine <=> ATP + L-Methionine + H2O (R00177, EC 2.5.1.6). Catalysed by S-adenosylmethionine synthetase: 137588496, mat2ab (137592047), mat1a (137603789), mat2b (137606356), mat2al (137608215), mat2aa (137608481).
(2) S-Adenosyl-L-methionine => S-Adenosyl-L-homocysteine. S-Adenosyl-L-methionine + DNA cytosine <=> S-Adenosyl-L-homocysteine + 5-Methylcytosine in DNA (R04858, EC 2.1.1.37). Catalysed by DNA (cytosine-5)-methyltransferase 1: dnmt1 (137609969); DNA (cytosine-5)-methyltransferase 3: 137611429, 137613016.
(3) S-Adenosyl-L-homocysteine => L-Homocysteine. S-Adenosyl-L-homocysteine + H2O <=> Adenosine + L-Homocysteine (R00192, EC 3.13.2.1). Catalysed by adenosylhomocysteinase: ahcyl2b (137589315), 137593667, 137594865, ahcyl1 (137604441), ahcy (137612041).
(4) L-Serine + L-Homocysteine => L-Cystathionine. L-Serine + L-Homocysteine <=> L-Cystathionine + H2O (R01290, EC 4.2.1.22). Catalysed by cystathionine beta-synthase: cbsa (137591574), cbsb (137604584).

[Betaine biosynthesis, choline => betaine (module M00555, complete in this genome)]
(1) Choline => Betaine aldehyde. Choline + Acceptor <=> Betaine aldehyde + Reduced acceptor (R01025, EC 1.1.99.1). Catalysed by choline dehydrogenase: chdh (137608244).
(2) Betaine aldehyde => Betaine. Betaine aldehyde + NAD+ + H2O <=> Betaine + NADH + 2 H+ (R02565, EC 1.2.1.8). Catalysed by aldehyde dehydrogenase family 7 member A1: aldh7a1 (137598752). Alternatively: Betaine aldehyde + NADP+ + H2O <=> Betaine + NADPH + 2 H+ (R02566, EC 1.2.1.8). Catalysed by aldehyde dehydrogenase family 7 member A1: aldh7a1.

[Betaine metabolism, animals, betaine => glycine (module M00974, complete in this genome)]
(1) Betaine => N,N-Dimethylglycine. Betaine + L-Homocysteine <=> N,N-Dimethylglycine + L-Methionine (R02821, EC 2.1.1.5). Catalysed by betaine-homocysteine S-methyltransferase: 137592480, 137592725, 137592798, 137608241.
(2) N,N-Dimethylglycine => Sarcosine. N,N-Dimethylglycine + Tetrahydrofolate + Electron-transferring flavoprotein <=> Sarcosine + 5,10-Methylenetetrahydrofolate + Reduced electron-transferring flavoprotein (R01565, EC 1.5.8.4). Catalysed by dimethylglycine dehydrogenase: dmgdh (137608287).
(3) Sarcosine => Glycine. Sarcosine + Tetrahydrofolate + Electron-transferring flavoprotein <=> Glycine + 5,10-Methylenetetrahydrofolate + Reduced electron-transferring flavoprotein (R00611, EC 1.5.8.3). Catalysed by sarcosine dehydrogenase: sardh (137608325), 137608715.

[Further reactions]
  L-Cystathionine => L-Cysteine. L-Cystathionine + H2O <=> L-Cysteine + Ammonia + 2-Oxobutanoate (R01001, EC 4.4.1.1). Catalysed by cystathionine gamma-lyase: 137599370.
  5-Methyltetrahydrofolate <=> Tetrahydrofolate. 5-Methyltetrahydrofolate + L-Homocysteine <=> Tetrahydrofolate + L-Methionine (R00946, EC 2.1.1.13). Catalysed by 5-methyltetrahydrofolate--homocysteine methyltransferase: mtr (137588759).
  Tetrahydrofolate <=> 5,10-Methylenetetrahydrofolate. [Protein]-S8-aminomethyldihydrolipoyllysine + Tetrahydrofolate <=> Dihydrolipoylprotein + 5,10-Methylenetetrahydrofolate + Ammonia (R04125, EC 2.1.2.10). Catalysed by glycine cleavage system T protein (aminomethyltransferase): amt (137609974).
  5,10-Methylenetetrahydrofolate => 5-Methyltetrahydrofolate. 5-Methyltetrahydrofolate + NADP+ <=> 5,10-Methylenetetrahydrofolate + NADPH + H+ (R01224, EC 1.5.1.53). Catalysed by methylenetetrahydrofolate reductase (NADPH): mthfr (137604061).
  5,10-Methylenetetrahydrofolate <=> Dihydrofolate. dUMP + 5,10-Methylenetetrahydrofolate <=> Dihydrofolate + dTMP (R02101, EC 2.1.1.45). Catalysed by thymidylate synthase: tyms (137587824).
  Dihydrofolate <=> Tetrahydrofolate. Tetrahydrofolate + NAD+ <=> Dihydrofolate + NADH + H+ (R00936, EC 1.5.1.3). Catalysed by dihydrofolate reductase: dhfr (137592843), zgc:153031 (137594406).
  Dihydrofolate <=> Tetrahydrofolate. Tetrahydrofolate + NADP+ <=> Dihydrofolate + NADPH + H+ (R00939, EC 1.5.1.3). Catalysed by dihydrofolate reductase: dhfr, zgc:153031.
  5,10-Methenyltetrahydrofolate => Folinic acid. Folinic acid <=> 5,10-Methenyltetrahydrofolate + H2O (R02300, EC 2.1.2.10). Catalysed by glycine cleavage system T protein (aminomethyltransferase): amt.
  Folinic acid => 5,10-Methenyltetrahydrofolate. ATP + Folinic acid + H+ <=> ADP + Orthophosphate + 5,10-Methenyltetrahydrofolate (R02301, EC 6.3.3.2). Catalysed by 5-formyltetrahydrofolate cyclo-ligase: mthfs (137609995).
  5,10-Methenyltetrahydrofolate <=> 5-Formiminotetrahydrofolate. 5-Formiminotetrahydrofolate + H+ <=> 5,10-Methenyltetrahydrofolate + Ammonia (R02302, EC 4.3.1.4). Catalysed by glutamate formiminotransferase / formiminotetrahydrofolate cyclodeaminase: ftcd (137591485).
  5-Formiminotetrahydrofolate <=> Tetrahydrofolate. 5-Formiminotetrahydrofolate + L-Glutamate <=> Tetrahydrofolate + N-Formimino-L-glutamate (R02287, EC 2.1.2.5). Catalysed by glutamate formiminotransferase / formiminotetrahydrofolate cyclodeaminase: ftcd.
  5,10-Methenyltetrahydrofolate => Tetrahydrofolate. 5'-Phosphoribosylglycinamide + 5,10-Methenyltetrahydrofolate + H2O <=> 5'-Phosphoribosyl-N-formylglycinamide + Tetrahydrofolate (R04326, EC 2.1.2.2). Catalysed by phosphoribosylamine--glycine ligase / phosphoribosylglycinamide formyltransferase / phosphoribosylformylglycinamidine cyclo-ligase: gart (137591293).
  Folinic acid => Tetrahydrofolate. Folinic acid + L-Glutamate <=> Tetrahydrofolate + N-Formyl-L-glutamate (R03189, EC 2.1.2.5). Catalysed by glutamate formiminotransferase / formiminotetrahydrofolate cyclodeaminase: ftcd.
  10-Formyltetrahydrofolate => Tetrahydrofolate. 10-Formyltetrahydrofolate + NADP+ + H2O <=> Tetrahydrofolate + CO2 + NADPH + H+ (R00941, EC 1.5.1.6). Catalysed by formyltetrahydrofolate dehydrogenase: aldh1l2 (137589283), aldh1l1 (137595199).
  10-Formyltetrahydrofolate <=> Tetrahydrofolate. 10-Formyltetrahydrofolate + 5'-Phosphoribosylglycinamide <=> Tetrahydrofolate + 5'-Phosphoribosyl-N-formylglycinamide (R04325, EC 2.1.2.2). Catalysed by phosphoribosylamine--glycine ligase / phosphoribosylglycinamide formyltransferase / phosphoribosylformylglycinamidine cyclo-ligase: gart.
  10-Formyltetrahydrofolate <=> Tetrahydrofolate. 10-Formyltetrahydrofolate + 1-(5'-Phosphoribosyl)-5-amino-4-imidazolecarboxamide <=> Tetrahydrofolate + 1-(5'-Phosphoribosyl)-5-formamido-4-imidazolecarboxamide (R04560, EC 2.1.2.3). Catalysed by phosphoribosylaminoimidazolecarboxamide formyltransferase / IMP cyclohydrolase: atic (137599251).
  Glycine + S-Adenosyl-L-methionine => Sarcosine + S-Adenosyl-L-homocysteine. S-Adenosyl-L-methionine + Glycine <=> S-Adenosyl-L-homocysteine + Sarcosine (R00367, EC 2.1.1.20). Catalysed by glycine N-methyltransferase: gnmt (137610749).
  L-Homocysteine => L-Methionine. S-Methyl-L-methionine + L-Homocysteine <=> 2 L-Methionine (R11063, EC 2.1.1.10). Catalysed by homocysteine S-methyltransferase: zgc:172121 (137599509).
  Folate => Tetrahydrofolate. Tetrahydrofolate + 2 NAD+ <=> Folate + 2 NADH + 2 H+ (R00937, EC 1.5.1.3). Catalysed by dihydrofolate reductase: dhfr, zgc:153031.
  Folate => Tetrahydrofolate. Tetrahydrofolate + 2 NADP+ <=> Folate + 2 NADPH + 2 H+ (R00940, EC 1.5.1.3). Catalysed by dihydrofolate reductase: dhfr, zgc:153031.
  Folate <=> Dihydrofolate. Dihydrofolate + NAD+ <=> Folate + NADH + H+ (R02235, EC 1.5.1.3). Catalysed by dihydrofolate reductase: dhfr, zgc:153031.
  Folate <=> Dihydrofolate. Dihydrofolate + NADP+ <=> Folate + NADPH + H+ (R02236, EC 1.5.1.3). Catalysed by dihydrofolate reductase: dhfr, zgc:153031.

[Other genes on the map]
  gldc (137593020): (RefSeq) glycine dehydrogenase (decarboxylating), mitochondrial [K00281; EC 1.4.4.2]
  dldh (137593645): (RefSeq) dihydrolipoyl dehydrogenase, mitochondrial [K00382; EC 1.8.1.4]
  gcsha (137594194): glycine cleavage system H protein [K02437]
  gcshb (137597297): glycine cleavage system H protein [K02437]

[Modules complete in this genome]
  Methionine degradation (M00035)
  C1-unit interconversion, eukaryotes (M00141)
  Cysteine biosynthesis, homocysteine + serine => cysteine (M00338)
  Betaine biosynthesis, choline => betaine (M00555)
  Glycine cleavage system (M00621)
  Betaine metabolism, animals, betaine => glycine (M00974)
